Cell cycle organisation > mitosis and meiosis > meiotic recombination > meiotic double strand break processing > MRE11-RAD50-NBS1 (MRN) complex > component RAD50
Zostera marina, MapMan bin assignment (PLAZA 5.0)

Identifier: 13.3.5.3.1.2
Parent bin: Cell cycle organisation > mitosis and meiosis > meiotic recombination > meiotic double strand break processing > MRE11-RAD50-NBS1 (MRN) complex

Genes assigned to this bin (1):
- Zosma04g01470
